Terpenoid backbone biosynthesis in unclassified Evtepia (metagenomic species pangenome msp_1091)
Subsystem of Gut microbiome atlas model msp_1091, a genome-scale metabolic model of unclassified Evtepia (metagenomic species pangenome msp_1091). It holds 10 reactions.
The model file names no subsystems; reactions are grouped by the subsystem or pathway that their identifiers have in BiGG, VMH, KEGG or MetaCyc, so a group may be only a fragment of its pathway.

1. (R)-Mevalonate:NAD+ oxidoreductase (CoA-acetylating), EC 1.1.1.88
   2 NAD + CoA + Mevalonic acid <=> 2 NADH + 2 H+ + HMG-CoA  (cytosol)

2. ATP:(R)-5-phosphomevalonate phosphotransferase, EC 2.7.4.2
   ATP + 5-phosphomevalonate <=> ADP + 5-diphosphomevalonate  (cytosol)

3. ATP:(R)-5-diphosphomevalonate carboxy-lyase (dehydrating), EC 4.1.1.33
   ATP + 5-diphosphomevalonate => ADP + Phosphate + CO2 + Isopentenyldiphosphate  (cytosol)

4. Dimethylallyl-diphosphate:isopentenyl-diphosphate, EC 2.5.1.1, 2.5.1.10, 2.5.1.29
   Isopentenyldiphosphate + DMAPP => PPi + Geranyldiphosphate  (cytosol)

5. Geranyl-diphosphate:isopentenyl-diphosphate geranyltrans-transferase, EC 2.5.1.1, 2.5.1.10, 2.5.1.29
   Isopentenyldiphosphate + Geranyldiphosphate => PPi + Farnesyldiphosphate  (cytosol)

6. trans,trans-Farnesyl-diphosphate:isopentenyl-diphosphate, EC 2.5.1.29
   Isopentenyldiphosphate + Farnesyldiphosphate => PPi + Geranylgeranyl diphosphate  (cytosol)

7. decaprenyl synthase, EC 2.5.1.91
   7 Isopentenyldiphosphate + Farnesyldiphosphate => 7 PPi + all trans Decaprenyl diphosphate  (cytosol)

8. di-trans,poly-cis-Decaprenyl-diphosphate:isopentenyl-diphosphate, EC 2.5.1.31
   7 Isopentenyldiphosphate + trans,trans,cis-Geranylgeranyl diphosphate => 7 PPi + Bactoprenyl diphosphate  (cytosol)

9. isopentenyl-diphosphate:NAD(P)+ oxidoreductase, EC 1.17.1.2
   NADPH + H+ + 1-Hydroxy-2-methyl-2-butenyl 4-diphosphate => H2O + NADP + Isopentenyldiphosphate  (cytosol)

10. 1-hydroxy-2-methyl-2-(E)-butenyl 4-diphosphate reductase (dmpp), EC 1.17.1.2
   NADH + H+ + 1-Hydroxy-2-methyl-2-butenyl 4-diphosphate => H2O + NAD + DMAPP  (cytosol)